A KEGG organism pathway
Organism: Electrophorus electricus (electric eel) (Eukaryotes > Animals > Fishes > Gymnotiformes)
The steps and any description are KEGG's general ones. This genome's genes are matched to them by orthology.

## Reaction sequence 1 (genes listed for only part of it)
1. UDP-N-acetyl-alpha-D-glucosamine => N-Acetyl-D-mannosamine. UDP-N-acetyl-alpha-D-glucosamine + H2O <=> N-Acetyl-D-mannosamine + UDP (R00414, EC 3.2.1.183). Catalysed by bifunctional UDP-N-acetylglucosamine 2-epimerase / N-acetylmannosamine kinase: gne (113568449).
2. N-Acetyl-D-mannosamine => N-Acetyl-D-mannosamine 6-phosphate. ATP + N-Acetyl-D-mannosamine <=> ADP + N-Acetyl-D-mannosamine 6-phosphate (R02705, EC 2.7.1.60). Catalysed by bifunctional UDP-N-acetylglucosamine 2-epimerase / N-acetylmannosamine kinase: gne.
3. N-Acetyl-D-mannosamine 6-phosphate <=> N-Acetylneuraminate 9-phosphate. N-Acetylneuraminate 9-phosphate + Orthophosphate <=> N-Acetyl-D-mannosamine 6-phosphate + Phosphoenolpyruvate + H2O (R04435, EC 2.5.1.56, 2.5.1.57). Catalysed by sialic acid synthase: nansa (113568448), nansb (113589926).
4. N-Acetylneuraminate 9-phosphate => N-Acetylneuraminate. N-Acetylneuraminate 9-phosphate + H2O <=> N-Acetylneuraminate + Orthophosphate (R01805, EC 3.1.3.29). Catalysed by N-acylneuraminate-9-phosphatase: nanp (113579924).
5. N-Acetylneuraminate <=> CMP-N-acetylneuraminate. CTP + N-Acetylneuraminate <=> Diphosphate + CMP-N-acetylneuraminate (R01117, EC 2.7.7.43). Catalysed by N-acylneuraminate/3-deoxy-D-glycero-D-galacto-nononate cytidylyltransferase: 113569165, 113569273, cmasb (113571272), 113587611.
6. CMP-N-acetylneuraminate => CMP-N-glycoloylneuraminate. Reaction R01115. No gene is listed for this step.

## Reaction sequence 2
1. GDP-mannose => GDP-4-dehydro-6-deoxy-D-mannose. GDP-mannose <=> GDP-4-dehydro-6-deoxy-D-mannose + H2O (R00888, EC 4.2.1.47). Catalysed by GDPmannose 4,6-dehydratase: gmds (113570487).
2. GDP-4-dehydro-6-deoxy-D-mannose => GDP-L-fucose. GDP-L-fucose + NADP+ <=> GDP-4-dehydro-6-deoxy-D-mannose + NADPH + H+ (R05692, EC 1.1.1.271). Catalysed by GDP-L-fucose synthase: tsta3 (113571375), 113587230, 113590186.

## Further reactions
UDP-glucose => UDP-glucuronate. UDP-glucose + H2O + 2 NAD+ <=> UDP-glucuronate + 2 NADH + 2 H+ (R00286, EC 1.1.1.22). Catalysed by UDPglucose 6-dehydrogenase: ugdh (113579955).
dTDP-glucose => dTDP-4-oxo-6-deoxy-D-glucose. dTDP-glucose <=> dTDP-4-oxo-6-deoxy-D-glucose + H2O (R06513, EC 4.2.1.46). Catalysed by dTDP-glucose 4,6-dehydratase: tgds (113582576).
D-Mannose 6-phosphate => 3-Deoxy-D-glycero-D-galacto-non-2-ulopyranosonate 9-phosphate. Phosphoenolpyruvate + D-Mannose 6-phosphate + H2O <=> 3-Deoxy-D-glycero-D-galacto-non-2-ulopyranosonate 9-phosphate + Orthophosphate (R11439, EC 2.5.1.132). Catalysed by sialic acid synthase: nansa, nansb.
3-Deoxy-D-glycero-D-galacto-non-2-ulopyranosonate => CMP-3-deoxy-D-glycero-D-galacto-non-2-ulopyranosonate. CTP + 3-Deoxy-D-glycero-D-galacto-non-2-ulopyranosonate <=> Diphosphate + CMP-3-deoxy-D-glycero-D-galacto-non-2-ulopyranosonate (R11441, EC 2.7.7.92). Catalysed by N-acylneuraminate/3-deoxy-D-glycero-D-galacto-nononate cytidylyltransferase: 113569165, 113569273, cmasb, 113587611.
D-Mannose 1-phosphate <=> GDP-mannose. GTP + D-Mannose 1-phosphate <=> Diphosphate + GDP-mannose (R00885, EC 2.7.7.13). Catalysed by mannose-1-phosphate guanylyltransferase: gmppb (113572399), gmppab (113574043), gmppaa (113585176).
N-Glycoloyl-neuraminate <=> CMP-N-glycoloylneuraminate. CTP + N-Glycoloyl-neuraminate <=> Diphosphate + CMP-N-glycoloylneuraminate (R04215, EC 2.7.7.43). Catalysed by N-acylneuraminate/3-deoxy-D-glycero-D-galacto-nononate cytidylyltransferase: 113569165, 113569273, cmasb, 113587611.
Ferricytochrome b5 => Ferrocytochrome b5. NADH + 2 Ferricytochrome b5 <=> NAD+ + 2 Ferrocytochrome b5 + H+ (R00100, EC 1.6.2.2). Catalysed by cytochrome-b5 reductase: cyb5r3 (113572561), cyb5r1 (113578926), cyb5r4 (113581109), cyb5r2 (113582485).
N-Acetylneuraminate => N-Acetyl-D-mannosamine. N-Acetylneuraminate <=> N-Acetyl-D-mannosamine + Pyruvate (R01811, EC 4.1.3.3). Catalysed by N-acetylneuraminate lyase: npl (113586335).
D-Glucose 1-phosphate <=> UDP-glucose. UTP + D-Glucose 1-phosphate <=> Diphosphate + UDP-glucose (R00289, EC 2.7.7.9). Catalysed by UTP--glucose-1-phosphate uridylyltransferase: ugp2a (113579659), ugp2b (113582179).
N-Acetyl-alpha-D-glucosamine 1-phosphate => UDP-N-acetyl-alpha-D-glucosamine. UTP + N-Acetyl-alpha-D-glucosamine 1-phosphate <=> Diphosphate + UDP-N-acetyl-alpha-D-glucosamine (R00416, EC 2.7.7.23). Catalysed by UDP-N-acetylglucosamine/UDP-N-acetylgalactosamine diphosphorylase: uap1 (113570474), uap1l1 (113577557).

This pathway is O-Antigen nucleotide sugar biosynthesis - Electrophorus electricus (electric eel).
KEGG pathway eee00541
Class: Metabolism > Glycan biosynthesis and metabolism

## Modules complete in this genome
CMP-Neu5Ac/Neu5Gc biosynthesis, animals, UDP-GlcNAc => CMP-Neu5Ac => CMP-Neu5Gc (M00955)
GDP-L-Fuc biosynthesis, GDP-Man => GDP-L-Fuc (M01016)
